DNA replication - Trichlorobacter lovleyi
KEGG pathway glo03030
Organism: Trichlorobacter lovleyi (Prokaryotes > Bacteria > Thermodesulfobacteriota > Trichlorobacter)
The steps and any description are KEGG's general ones. This genome's genes are matched to them by orthology.
Class: Genetic Information Processing > Replication and repair

[Genes]
- Glov_0240: Exonuclease RNase T and DNA polymerase III [K02342; EC 2.7.7.7]
- Glov_2482: DNA-directed DNA polymerase [K02342; EC 2.7.7.7]
- Glov_2723: DNA polymerase III, alpha subunit [K02337; EC 2.7.7.7]
- Glov_0365: DNA polymerase III, subunits gamma and tau [K02343; EC 2.7.7.7]
- Glov_1947: DNA polymerase III, delta prime subunit [K02341; EC 2.7.7.7]
- Glov_2110: DNA polymerase III, delta subunit [K02340; EC 2.7.7.7]
- Glov_0002: DNA polymerase III, beta subunit [K02338; EC 2.7.7.7]
- Glov_0026: DnaB domain protein [K02314; EC 5.6.2.3]
- Glov_3273: replicative DNA helicase [K02314; EC 5.6.2.3]
- Glov_1014: DNA primase [K02316; EC 2.7.7.101]
- Glov_0255: single-strand binding protein [K03111]
- Glov_3411: single-strand binding protein [K03111]
- Glov_2778: Ribonuclease H [K03469; EC 3.1.26.4]
- Glov_2456: Ribonuclease H [K03470; EC 3.1.26.4]
- Glov_2798: DNA polymerase I [K02335; EC 2.7.7.7]
- Glov_2927: DNA ligase, NAD-dependent [K01972; EC 6.5.1.2]
